Pathway: Phenylalanine, tyrosine and tryptophan biosynthesis - Thiothrix winogradskyi
KEGG pathway twn00400
Organism: Thiothrix winogradskyi (Prokaryotes > Bacteria > other Gammaproteobacteria > Thiothrix)
The steps and any description are KEGG's general ones. This genome's genes are matched to them by orthology.
Class: Metabolism > Amino acid metabolism

[Shikimate pathway, phosphoenolpyruvate + erythrose-4P => chorismate (module M00022, complete in this genome)]
1. Phosphoenolpyruvate + D-Erythrose 4-phosphate => 2-Dehydro-3-deoxy-D-arabino-heptonate 7-phosphate. Phosphoenolpyruvate + D-Erythrose 4-phosphate + H2O <=> 2-Dehydro-3-deoxy-D-arabino-heptonate 7-phosphate + Orthophosphate (R01826, EC 2.5.1.54). Catalysed by 3-deoxy-7-phosphoheptulonate synthase: aroG (L2Y54_18155).
2. 2-Dehydro-3-deoxy-D-arabino-heptonate 7-phosphate => 3-Dehydroquinate. 2-Dehydro-3-deoxy-D-arabino-heptonate 7-phosphate <=> 3-Dehydroquinate + Orthophosphate (R03083, EC 4.2.3.4). Catalysed by 3-dehydroquinate synthase: aroB (L2Y54_17400).
3. 3-Dehydroquinate <=> 3-Dehydroshikimate. 3-Dehydroquinate <=> 3-Dehydroshikimate + H2O (R03084, EC 4.2.1.10). Catalysed by 3-dehydroquinate dehydratase II: aroQ (L2Y54_15035).
4. 3-Dehydroshikimate <=> Shikimate. Shikimate + NADP+ <=> 3-Dehydroshikimate + NADPH + H+ (R02413, EC 1.1.1.25). Catalysed by shikimate dehydrogenase: aroE (L2Y54_13160).
5. Shikimate => Shikimate 3-phosphate. ATP + Shikimate <=> ADP + Shikimate 3-phosphate (R02412, EC 2.7.1.71). Catalysed by shikimate kinase: L2Y54_17395.
6. Shikimate 3-phosphate <=> 5-O-(1-Carboxyvinyl)-3-phosphoshikimate. Phosphoenolpyruvate + Shikimate 3-phosphate <=> Orthophosphate + 5-O-(1-Carboxyvinyl)-3-phosphoshikimate (R03460, EC 2.5.1.19). Catalysed by 3-phosphoshikimate 1-carboxyvinyltransferase: aroA (L2Y54_13210).
7. 5-O-(1-Carboxyvinyl)-3-phosphoshikimate => Chorismate. 5-O-(1-Carboxyvinyl)-3-phosphoshikimate <=> Chorismate + Orthophosphate (R01714, EC 4.2.3.5). Catalysed by chorismate synthase: aroC (L2Y54_09250).

[Tryptophan biosynthesis, chorismate => tryptophan (module M00023, complete in this genome)]
1. Chorismate => Anthranilate. Chorismate + Ammonia <=> Anthranilate + Pyruvate + H2O (R00985, EC 4.1.3.27). Catalysed by anthranilate synthase component I: trpE (L2Y54_19800); anthranilate synthase component II: L2Y54_19810. Alternatively: Chorismate + L-Glutamine <=> Anthranilate + Pyruvate + L-Glutamate (R00986, EC 4.1.3.27). Catalysed by anthranilate synthase component I: trpE; anthranilate synthase component II: L2Y54_19810.
2. Anthranilate <=> N-(5-Phospho-D-ribosyl)anthranilate. N-(5-Phospho-D-ribosyl)anthranilate + Diphosphate <=> Anthranilate + 5-Phospho-alpha-D-ribose 1-diphosphate (R01073, EC 2.4.2.18). Catalysed by anthranilate phosphoribosyltransferase: trpD (L2Y54_14930).
3. N-(5-Phospho-D-ribosyl)anthranilate <=> 1-(2-Carboxyphenylamino)-1-deoxy-D-ribulose 5-phosphate (R03509, EC 5.3.1.24). Catalysed by phosphoribosylanthranilate isomerase: L2Y54_10745.
4. 1-(2-Carboxyphenylamino)-1-deoxy-D-ribulose 5-phosphate <=> Indoleglycerol phosphate. 1-(2-Carboxyphenylamino)-1-deoxy-D-ribulose 5-phosphate <=> Indoleglycerol phosphate + CO2 + H2O (R03508, EC 4.1.1.48). Catalysed by indole-3-glycerol phosphate synthase: trpC (L2Y54_14925).
5. Indoleglycerol phosphate <=> L-Tryptophan. L-Serine + Indoleglycerol phosphate <=> L-Tryptophan + D-Glyceraldehyde 3-phosphate + H2O (R02722, EC 4.2.1.20). Catalysed by tryptophan synthase alpha chain: trpA (L2Y54_10785); tryptophan synthase beta chain: trpB (L2Y54_10780); tryptophan synthase beta chain: L2Y54_15835.

[Tyrosine biosynthesis, chorismate => HPP => tyrosine (module M00025, partly present)]
1. Chorismate <=> Prephenate (R01715, EC 5.4.99.5). Catalysed by chorismate mutase / prephenate dehydratase: pheA (L2Y54_18350).
2. Prephenate <=> 3-(4-Hydroxyphenyl)pyruvate. Prephenate + NAD+ <=> 3-(4-Hydroxyphenyl)pyruvate + CO2 + NADH + H+ (R01728, EC 1.3.1.12). Catalysed by prephenate dehydrogenase: L2Y54_13205.
3. 3-(4-Hydroxyphenyl)pyruvate <=> L-Tyrosine. L-Tyrosine + 2-Oxoglutarate <=> 3-(4-Hydroxyphenyl)pyruvate + L-Glutamate (R00734, EC 2.6.1.1, 2.6.1.9). Catalysed by aspartate aminotransferase: L2Y54_15600; histidinol-phosphate aminotransferase: hisC (L2Y54_13200), hisC (L2Y54_19185).

[Further reactions]
- Prephenate => Phenylpyruvate. Prephenate <=> Phenylpyruvate + H2O + CO2 (R01373, EC 4.2.1.51). Catalysed by chorismate mutase / prephenate dehydratase: pheA.
- Phenylpyruvate <=> L-Phenylalanine. L-Phenylalanine + 2-Oxoglutarate <=> Phenylpyruvate + L-Glutamate (R00694, EC 2.6.1.1, 2.6.1.9). Catalysed by aspartate aminotransferase: L2Y54_15600; histidinol-phosphate aminotransferase: hisC.
- L-Arogenate => L-Phenylalanine. L-Arogenate <=> L-Phenylalanine + H2O + CO2 (R00691, EC 4.2.1.51). Catalysed by chorismate mutase / prephenate dehydratase: pheA.
- Indoleglycerol phosphate <=> Indole. Indoleglycerol phosphate <=> Indole + D-Glyceraldehyde 3-phosphate (R02340, EC 4.2.1.20). Catalysed by tryptophan synthase alpha chain: trpA; tryptophan synthase beta chain: trpB; tryptophan synthase beta chain: L2Y54_15835.
- Indole => L-Tryptophan. L-Serine + Indole <=> L-Tryptophan + H2O (R00674, EC 4.2.1.20). Catalysed by tryptophan synthase alpha chain: trpA; tryptophan synthase beta chain: trpB; tryptophan synthase beta chain: L2Y54_15835.

[Modules complete in this genome]
- Shikimate pathway, phosphoenolpyruvate + erythrose-4P => chorismate (M00022)
- Tryptophan biosynthesis, chorismate => tryptophan (M00023)
